One subsystem of Photobacterium_phosphoreum_S20_bc16_testmultiplegenomes (TheMEMOLab/SalmonMicrobialGenomeAtlas_SMGA), a genome-scale metabolic model of Photobacterium phosphoreum: 4 reactions and 10 genes.
The model file names no subsystems; reactions are grouped by the subsystem or pathway that their identifiers have in BiGG, VMH, KEGG or MetaCyc, so a group may be only a fragment of its pathway.

- ATP + Glycerol → H+ + ADP + Glycerol 3-phosphate in the cytosol. ATP glycerol 3 phosphotransferase (EC 2.7.1.30), encoded by Photobacterium_phosphoreum_S20_bc16__testmultiplegenomes.RAST.CDS.1976.
- NAD+ + Glycerol ⇌ H+ + NADH + Dihydroxyacetone in the cytosol. glycerol NAD plus 2 oxidoreductase (EC 1.1.1.6), encoded by Photobacterium_phosphoreum_S20_bc16__testmultiplegenomes.RAST.CDS.796 or Photobacterium_phosphoreum_S20_bc16__testmultiplegenomes.RAST.CDS.1286.
- NAD+ + Glycerol ⇌ H+ + NADH + D-Glyceraldehyde in the cytosol. Glycerol NAD plus oxidoreductase (EC 1.1.1.-, 1.1.1.1, 1.1.1.21), encoded by Photobacterium_phosphoreum_S20_bc16__testmultiplegenomes.RAST.CDS.2224 or Photobacterium_phosphoreum_S20_bc16__testmultiplegenomes.RAST.CDS.2235 or Photobacterium_phosphoreum_S20_bc16__testmultiplegenomes.RAST.CDS.832 or Photobacterium_phosphoreum_S20_bc16__testmultiplegenomes.RAST.CDS.791 or Photobacterium_phosphoreum_S20_bc16__testmultiplegenomes.RAST.CDS.3885 or Photobacterium_phosphoreum_S20_bc16__testmultiplegenomes.RAST.CDS.3886.
- H2O + NAD+ + D-Glyceraldehyde → 2 H+ + NADH + glyc_R in the cytosol. D Glyceraldehyde NAD plus oxidoreductase (EC 1.2.1.3), encoded by Photobacterium_phosphoreum_S20_bc16__testmultiplegenomes.RAST.CDS.3291.

Genes: Photobacterium_phosphoreum_S20_bc16__testmultiplegenomes.RAST.CDS.1976, Photobacterium_phosphoreum_S20_bc16__testmultiplegenomes.RAST.CDS.796, Photobacterium_phosphoreum_S20_bc16__testmultiplegenomes.RAST.CDS.1286, Photobacterium_phosphoreum_S20_bc16__testmultiplegenomes.RAST.CDS.2224, Photobacterium_phosphoreum_S20_bc16__testmultiplegenomes.RAST.CDS.2235, Photobacterium_phosphoreum_S20_bc16__testmultiplegenomes.RAST.CDS.832, Photobacterium_phosphoreum_S20_bc16__testmultiplegenomes.RAST.CDS.791, Photobacterium_phosphoreum_S20_bc16__testmultiplegenomes.RAST.CDS.3885, Photobacterium_phosphoreum_S20_bc16__testmultiplegenomes.RAST.CDS.3886, Photobacterium_phosphoreum_S20_bc16__testmultiplegenomes.RAST.CDS.3291

Subsystem: Glycerolipid metabolism